Organism: Oryza alta
Source: MapMan bin assignment (PLAZA 5.0)

Genes assigned to this bin (2):
- GWHGAZTO020298
- GWHGAZTO071933

MapMan bin: Lipid metabolism > sphingolipid biosynthesis > ketosphinganine reductase (TSC10)
Identifier: 5.4.3
Parent bin: Lipid metabolism > sphingolipid biosynthesis
